One subsystem of EMBL GEMs Hydrogenophaga taeniospiralis NBRC 102512, a genome-scale metabolic model of Hydrogenophaga taeniospiralis NBRC 102512: 30 reactions and 22 genes.
The model file names no subsystems; reactions are grouped by the subsystem or pathway that their identifiers have in BiGG, VMH, KEGG or MetaCyc, so a group may be only a fragment of its pathway.

1. Murein D,D-endopeptidase (murein5px4p) (periplasm)
   H2O + Two disacharide linked murein units, pentapeptide crosslinked tetrapeptide (A2pm->D-ala) (middle of chain) → Two linked disacharide pentapeptide and tetrapeptide murein units (uncrosslinked, middle of chain)  (periplasm)
   Genes: WP_068168667.1 or WP_084235890.1

2. Murein D,D-endopeptidase (murein4px4px4p) (periplasm)
   H2O + Three disacharide linked murein units (tetrapeptide crosslinked tetrapeptide (A2pm->D-ala) & tetrapeptide corsslinked tetrapeptide (A2pm->D-ala)) (middle of chain) → Three disacharide linked murein units (tetrapeptide crosslinked tetrapeptide (A2pm->D-ala), one uncrosslinked tetrapaptide) (middle of chain)  (periplasm)
   Genes: WP_068168667.1 or WP_084235890.1

3. Murein lytic transglycosylase (murein4px4p4p) (periplasm)
   Three disacharide linked murein units (tetrapeptide crosslinked tetrapeptide (A2pm->D-ala), one uncrosslinked tetrapaptide) (middle of chain) → N-Acetyl-D-glucosamine(anhydrous)N-Acetylmuramyl-tetrapeptide + Two disacharide linked murein units, tetrapeptide corsslinked tetrapeptide (A2pm->D-ala) (middle of chain)  (periplasm)
   Genes: WP_068171326.1 or WP_068175817.1 or WP_084235754.1 or WP_084235771.1 or WP_084235929.1 or WP_084236272.1 or WP_084236300.1

4. N-Acetyl-D-glucosamine(anhydrous)N-Acetylmuramyl-tetrapeptide amidase (periplasm)
   N-Acetyl-D-glucosamine(anhydrous)N-Acetylmuramyl-tetrapeptide + H2O → L-alanine-D-glutamate-meso-2,6-diaminoheptanedioate-D-alanine + N-Acetyl-D-glucosamine(anhydrous)N-Acetylmuramic acid  (periplasm)
   Genes: WP_068166800.1

5. Tetrapeptide L,D-carboxypeptidase (periplasm)
   L-alanine-D-glutamate-meso-2,6-diaminoheptanedioate-D-alanine + H2O → L-alanine-D-glutamate-meso-2,6-diaminoheptanedioate + D-Alanine  (periplasm)

6. GlcNAc-anhMurNAc transport in via proton symport (periplasm)
   N-Acetyl-D-glucosamine(anhydrous)N-Acetylmuramic acid [periplasm] + H+ [periplasm] → N-Acetyl-D-glucosamine(anhydrous)N-Acetylmuramic acid [cytosol] + H+ [cytosol]
   Genes: WP_084235980.1

7. N-Acetyl-D-glucosamine(anhydrous)N-Acetylmuramyl beta -1,4-N-acetylglucosaminidase
   N-Acetyl-D-glucosamine(anhydrous)N-Acetylmuramic acid + H2O → N-Acetyl-D-glucosamine + 1,6-anhydrous-N-Acetylmuramate  (cytosol)
   Genes: WP_068173962.1

8. N-acetylglucosamine kinase, EC 2.7.1.59
   N-Acetyl-D-glucosamine + ATP → N-Acetyl-D-glucosamine 6-phosphate + ADP + H+  (cytosol)

9. 1,6-anhydrous-N-Acetylmuramate kinase
   1,6-anhydrous-N-Acetylmuramate + ATP + H2O → N-acetylmuramate 6-phosphate + ADP + H+  (cytosol)

10. GlcNAc-anhMurNAc tetrapeptide transport in via proton symport (periplasm)
   N-Acetyl-D-glucosamine(anhydrous)N-Acetylmuramyl-tetrapeptide [periplasm] + H+ [periplasm] → N-Acetyl-D-glucosamine(anhydrous)N-Acetylmuramyl-tetrapeptide [cytosol] + H+ [cytosol]
   Genes: WP_084235980.1

11. N-Acetyl-D-glucosamine(anhydrous)N-Acetylmuramyl-tetrapeptide amidase
   N-Acetyl-D-glucosamine(anhydrous)N-Acetylmuramyl-tetrapeptide + H2O → L-alanine-D-glutamate-meso-2,6-diaminoheptanedioate-D-alanine + N-Acetyl-D-glucosamine(anhydrous)N-Acetylmuramic acid  (cytosol)
   Genes: WP_068167297.1

12. Tetrapeptide L,D-carboxypeptidase
   L-alanine-D-glutamate-meso-2,6-diaminoheptanedioate-D-alanine + H2O → L-alanine-D-glutamate-meso-2,6-diaminoheptanedioate + D-Alanine  (cytosol)
   Genes: WP_068169004.1

13. UDP-N-acetylmuramate:L-alanyl-gamma-D-glutamyl-meso-diaminopimelate ligase
   L-alanine-D-glutamate-meso-2,6-diaminoheptanedioate + ATP + UDP-N-acetylmuramate → ADP + H+ + Phosphate + UDP-N-acetylmuramoyl-L-alanyl-D-gamma-glutamyl-meso-2,6-diaminopimelate  (cytosol)
   Genes: WP_068167315.1

14. UDP-N-acetylmuramate:L-alanyl-gamma-D-glutamyl-meso-diaminopimelate-D-alanine ligase
   L-alanine-D-glutamate-meso-2,6-diaminoheptanedioate-D-alanine + ATP + UDP-N-acetylmuramate → ADP + H+ + Phosphate + UDP-N-acetylmuramoyl-L-alanyl-D-gamma-glutamyl-meso-2,6-diaminopimelate-D-alanine  (cytosol)
   Genes: WP_068167315.1

15. UDP-N-acetylmuramoyl-L-alanyl-D-gamma-glutamyl-meso-2,6-diaminopimelate-D-alanine L,D-carboxypeptidase
   H2O + UDP-N-acetylmuramoyl-L-alanyl-D-gamma-glutamyl-meso-2,6-diaminopimelate-D-alanine → D-Alanine + UDP-N-acetylmuramoyl-L-alanyl-D-gamma-glutamyl-meso-2,6-diaminopimelate  (cytosol)
   Genes: WP_068169004.1

16. N-Acetyl-D-glucosamine(anhydrous)N-Acetylmuramyl-tetrapeptide L,D-carboxypeptidase
   N-Acetyl-D-glucosamine(anhydrous)N-Acetylmuramyl-tetrapeptide + H2O → D-Alanine + N-Acetyl-D-glucosamine(anhydrous)N-Acetylmuramyl-tripeptide  (cytosol)
   Genes: WP_068169004.1

17. N-Acetyl-D-glucosamine(anhydrous)N-Acetylmuramyl-tripeptide amidase
   N-Acetyl-D-glucosamine(anhydrous)N-Acetylmuramyl-tripeptide + H2O → L-alanine-D-glutamate-meso-2,6-diaminoheptanedioate + N-Acetyl-D-glucosamine(anhydrous)N-Acetylmuramic acid  (cytosol)
   Genes: WP_068167297.1

18. N-Acetyl-D-glucosamine(anhydrous)N-Acetylmuramyl-tripeptide beta -1,4-N-acetylglucosaminidase
   N-Acetyl-D-glucosamine(anhydrous)N-Acetylmuramyl-tripeptide + H2O → N-Acetyl-D-glucosamine + 1,6-anhydrous-N-Acetylmuramyl-tripeptide  (cytosol)
   Genes: WP_068173962.1

19. Anhydrous-N-Acetylmuramyl-tripeptide amidase
   1,6-anhydrous-N-Acetylmuramyl-tripeptide + H2O → L-alanine-D-glutamate-meso-2,6-diaminoheptanedioate + 1,6-anhydrous-N-Acetylmuramate  (cytosol)
   Genes: WP_068167297.1

20. N-Acetyl-D-glucosamine(anhydrous)N-Acetylmuramyl-tetrapeptide beta -1,4-N-acetylglucosaminidase
   N-Acetyl-D-glucosamine(anhydrous)N-Acetylmuramyl-tetrapeptide + H2O → N-Acetyl-D-glucosamine + 1,6-anhydrous-N-Acetylmuramyl-tetrapeptide  (cytosol)
   Genes: WP_068173962.1

21. Anhydrous-N-Acetylmuramyl-tetrapeptide amidase
   1,6-anhydrous-N-Acetylmuramyl-tetrapeptide + H2O → L-alanine-D-glutamate-meso-2,6-diaminoheptanedioate-D-alanine + 1,6-anhydrous-N-Acetylmuramate  (cytosol)
   Genes: WP_068167297.1

22. Anhydrous-N-Acetylmuramyl-tetrapeptide L,D-carboxypeptidase
   1,6-anhydrous-N-Acetylmuramyl-tetrapeptide + H2O → D-Alanine + 1,6-anhydrous-N-Acetylmuramyl-tripeptide  (cytosol)
   Genes: WP_068169004.1

23. Murein D,D-endopeptidase (murein4px4p) (periplasm)
   H2O + Two disacharide linked murein units, tetrapeptide corsslinked tetrapeptide (A2pm->D-ala) (middle of chain) → Two linked disacharide tetrapeptide murein units (uncrosslinked, middle of chain)  (periplasm)
   Genes: WP_068168667.1 or WP_084235890.1

24. Murein lytic transglycosylase (murein4p4p) (periplasm)
   Two linked disacharide tetrapeptide murein units (uncrosslinked, middle of chain) → 2 N-Acetyl-D-glucosamine(anhydrous)N-Acetylmuramyl-tetrapeptide  (periplasm)
   Genes: WP_068171326.1 or WP_068175817.1 or WP_084235754.1 or WP_084235771.1 or WP_084235929.1 or WP_084236272.1 or WP_084236300.1

25. Murein L,D-endopeptidase (murein3px3p) (periplasm)
   H2O + Two disacharide linked murein units, tripeptide crosslinked tripeptide (A2pm->A2pm) (middle of chain) → Two linked disacharide tripeptide murein units (uncrosslinked, middle of chain)  (periplasm)
   Genes: WP_068171170.1 or WP_068173610.1 or WP_068173938.1 or WP_068174384.1 or WP_068175759.1 or WP_084235749.1 or WP_084236171.1

26. Murein lytic transglycosylase (murein3p3p) (periplasm)
   Two linked disacharide tripeptide murein units (uncrosslinked, middle of chain) → 2 N-Acetyl-D-glucosamine(anhydrous)N-Acetylmuramyl-tripeptide  (periplasm)
   Genes: WP_068171326.1 or WP_068175817.1 or WP_084235754.1 or WP_084235771.1 or WP_084235929.1 or WP_084236272.1 or WP_084236300.1

27. N-Acetyl-D-glucosamine(anhydrous)N-Acetylmuramyl-tripeptide amidase (periplasm)
   N-Acetyl-D-glucosamine(anhydrous)N-Acetylmuramyl-tripeptide + H2O → L-alanine-D-glutamate-meso-2,6-diaminoheptanedioate + N-Acetyl-D-glucosamine(anhydrous)N-Acetylmuramic acid  (periplasm)
   Genes: WP_068166800.1

28. GlcNAc-anhMurNAc tripeptide transport in via proton symport (periplasm)
   N-Acetyl-D-glucosamine(anhydrous)N-Acetylmuramyl-tripeptide [periplasm] + H+ [periplasm] → N-Acetyl-D-glucosamine(anhydrous)N-Acetylmuramyl-tripeptide [cytosol] + H+ [cytosol]
   Genes: WP_084235980.1

29. Murein L,D-endopeptidase (murein5px3p) (periplasm)
   H2O + Two disacharide linked murein units, pentapeptide corsslinked tripeptide (A2pm->A2pm) (middle of chain) → Two linked disacharide pentapeptide and tripeptide murein units (uncrosslinked, middle of chain)  (periplasm)
   Genes: WP_068171170.1 or WP_068173610.1 or WP_068173938.1 or WP_068174384.1 or WP_068175759.1 or WP_084235749.1 or WP_084236171.1

30. Murein lytic transglycosylase (murein4p3p) (periplasm)
   Two linked disacharide tetrapeptide and tripeptide murein units (uncrosslinked, middle of chain) → N-Acetyl-D-glucosamine(anhydrous)N-Acetylmuramyl-tripeptide + N-Acetyl-D-glucosamine(anhydrous)N-Acetylmuramyl-tetrapeptide  (periplasm)
   Genes: WP_068171326.1 or WP_068175817.1 or WP_084235754.1 or WP_084235771.1 or WP_084235929.1 or WP_084236272.1 or WP_084236300.1

Subsystem: Murein Recycling